# Artn
Organism: Rattus norvegicus (translated from human by orthology)
Identifier: Q6AYE8
Protein name: Artemin

Regulation collected from pathway and interaction resources:
A6HQV2 induces transcription of Artn [TFactS; PMID 19095649]
Binding partners, no direction known: Artn [DIP, HINT, HPRD; PMID 16765900, 16734417, 31535977, 9883723]